# RNA biosynthesis > DNA-dependent RNA polymerase (Pol) complexes > Pol III catalytic components > subunit 2

Organism: Brachypodium distachyon
Source: MapMan bin assignment (PLAZA 5.0)

Genes assigned to this bin (1):
- LOC100839519 (DNA-directed RNA polymerase III subunit 2)

Identifier: 15.1.3.2
Parent bin: RNA biosynthesis > DNA-dependent RNA polymerase (Pol) complexes > Pol III catalytic components
